# Priestia megaterium PMUG02

Carbohydrate-active enzymes of this genome, by CAZy family (locus or protein name [GenBank protein]).
Taxonomy ID: 1404
Lineage: cellular organisms; Bacteria; Bacillati; Bacillota; Bacilli; Caryophanales; Bacillaceae; Priestia
Glycoside Hydrolases (GH) in 42 proteins; GlycosylTransferases (GT) in 44 proteins; Polysaccharide Lyases (PL) in 1 proteins; Carbohydrate Esterases (CE) in 15 proteins; Carbohydrate-Binding Modules (CBM) in 29 proteins

GH1 (3): AABM39_08230 [XRD04684.1]; AABM39_17300 (AscB) [XRD01438.1]; AABM39_17225 (BglA) [XRD01424.1]
GH2 (1): AABM39_11270 [XRD05246.1]
GH4 (4): AABM39_14290 [XRD00863.1]; AABM39_04050 [XRD03890.1]; AABM39_29560 [XRD06328.1]; AABM39_05300 [XRD04132.1]
GH13 (6): AABM39_12890 [XRD05553.1]; AABM39_07340 [XRD04519.1]; AABM39_26705 [XRD03191.1]; AABM39_03365 (fragment) [XRD03761.1]; AABM39_05040 (TreC) [XRD04080.1]; AABM39_03360 (fragment) [XRD03760.1]
GH14+CBM20 (1): AABM39_01825 [XRD03514.1]
GH18 (1): AABM39_28200 [XRD05918.1]
GH23 (1): AABM39_03710 [XRD03827.1]
GH25 (3): AABM39_12580 [XRD05493.1]; AABM39_12035 [XRD05391.1]; AABM39_14450 [XRD05673.1]
GH31 (2): AABM39_17620 [XRD01501.1]; AABM39_18680 [XRD01690.1]
GH32 (3): AABM39_19735 [XRD01890.1]; AABM39_07910 [XRD04628.1]; AABM39_08055 [XRD05628.1]
GH32+CBM66+CBM38+GH32+CBM66 (1): AABM39_08095 [XRD04662.1]
GH36 (1): AABM39_02350 [XRD03594.1]
GH42 (1): AABM39_10035 [XRD05010.1]
GH57+GT4 (1): AABM39_23015 [XRD02519.1]
GH68 (2): AABM39_08065 [XRD04656.1]; AABM39_07905 [XRD04627.1]
GH170 (3): AABM39_05315 [XRD04135.1]; AABM39_29550 [XRD06326.1]; AABM39_04680 [XRD04011.1]
GH176 (1): AABM39_20100 [XRD01958.1]
GT1 (3): AABM39_07630 [XRD04573.1]; AABM39_16735 [XRD01329.1]; AABM39_16015 [XRD01192.1]
GT2 (14): AABM39_05770 [XRD04223.1]; AABM39_05795 [XRD04228.1]; AABM39_26605 [XRD03172.1]; AABM39_28900 [XRD06065.1]; AABM39_29040 [XRD06093.1]; AABM39_10995 [XRD05192.1]; AABM39_19590 (PgaC) [XRD01861.1]; AABM39_17380 [XRD01454.1]; AABM39_15230 [XRD01039.1]; AABM39_10510 [XRD05099.1]; AABM39_28915 [XRD06068.1]; AABM39_28885 [XRD06062.1]; AABM39_20290 [XRD01996.1]; AABM39_04940 [XRD04060.1]
GT2+GT2 (2): AABM39_19870 [XRD01915.1]; AABM39_19860 [XRD01913.1]
GT4 (8): AABM39_24775 [XRD02848.1]; AABM39_28875 [XRD06060.1]; AABM39_28895 [XRD06064.1]; AABM39_28890 [XRD06063.1]; AABM39_07085 (BshA) [XRD04469.1]; AABM39_26600 [XRD03171.1]; AABM39_28950 [XRD06075.1]; AABM39_05775 [XRD04224.1]
GT5 (1): AABM39_24955 (GlgA) [XRD02879.1]
GT26 (2): AABM39_26135 [XRD03080.1]; AABM39_05785 [XRD04226.1]
GT28 (4): AABM39_15310 [XRD01054.1]; AABM39_15620 [XRD01114.1]; AABM39_08620 [XRD04752.1]; AABM39_25615 [XRD02982.1]
GT35 (1): AABM39_24950 [XRD02878.1]
GT51 (4): AABM39_26465 [XRD03144.1]; AABM39_15330 [XRD01058.1]; AABM39_07160 [XRD04484.1]; AABM39_03055 [XRD03722.1]
GT119 (3): AABM39_20550 [XRD02047.1]; AABM39_21845 (SpovE) [XRD02294.1]; AABM39_06990 [XRD04450.1]
GT128 (1): AABM39_05780 [XRD04225.1]
PL9 (1): AABM39_08920 (fragment) [XRD04811.1]
CE4 (12): AABM39_10265 [XRD05054.1]; AABM39_17370 [XRD01452.1]; AABM39_28655 [XRD06120.1]; AABM39_19910 [XRD01923.1]; AABM39_08625 [XRD04753.1]; AABM39_01985 (PdaA) [XRD03545.1]; AABM39_10340 [XRD05069.1]; AABM39_10555 [XRD05108.1]; AABM39_15320 [XRD01056.1]; AABM39_21170 [XRD02163.1]; AABM39_00880 (PdaB) [XRD03369.1]; AABM39_19580 [XRD01859.1]
CE9 (1): AABM39_06030 (NagA) [XRD04270.1]
CE14 (1): AABM39_07080 (Bshb1) [XRD04468.1]
CEnc (1): AABM39_18460 [XRD01652.1]
CBM35+GH26 (1): AABM39_05755 [XRD04221.1]
CBM41+CBM41+CBM48+GH13 (1): AABM39_10585 (PulA) [XRD05114.1]
CBM50 (10): AABM39_14120 [XRD00835.1]; AABM39_06580 [XRD04371.1]; AABM39_06740 [XRD04403.1]; AABM39_22290 [XRD02383.1]; AABM39_15295 [XRD01051.1]; AABM39_20360 (SafA) [XRD02010.1]; AABM39_11150 [XRD05223.1]; AABM39_20935 [XRD02120.1]; AABM39_23715 (SafA) [XRD02644.1]; AABM39_23870 (SpoviD) [XRD02674.1]
CBM50+CBM50 (4): AABM39_15300 [XRD01052.1]; AABM39_16435 [XRD01273.1]; AABM39_16185 [XRD01224.1]; AABM39_02450 [XRD03608.1]
CBM50+CBM50+CBM50 (2): AABM39_11820 [XRD05349.1]; AABM39_26160 [XRD03085.1]
CBM50+CBM50+GH18 (3): AABM39_08850 [XRD04797.1]; AABM39_07625 [XRD04572.1]; AABM39_00105 [XRD03243.1]
CBM68+CBM48+GH13 (1): AABM39_24660 (PulA) [XRD02826.1]
CBMnc (1): AABM39_03885 [XRD03859.1]
CBMnc+GH13 (1): AABM39_24970 (GlgB) [XRD02882.1]